Organism: Zea mays CML103
Source: MaizeGDB_E2P2_CML103 E2P2 pathway table (computationally predicted pathway/genome database)

Reaction steps:
1. geranyl diphosphate + H2O => geraniol + diphosphate (EC 4.2.3.-)
   enzyme: enzyme, encoded by Zm00021ab071230, Zm00021ab071240
2. NADP+ + geraniol => H+ + NADPH + geranial (EC 1.1.1.183)
   enzyme: geraniol dehydrogenase (NADP(+)), encoded by Zm00021ab070270, Zm00021ab380320
3. geranial <=> neral (spontaneous)

Genes (4): Zm00021ab071230, Zm00021ab071240, Zm00021ab070270, Zm00021ab380320

The pathway described above is: geraniol and geranial biosynthesis

Identifier: PWY-5829
Synonyms: citral biosynthesis
Pathway class: Monoterpenoid Biosynthesis
Linked pathways: geraniol -> geranyl acetate biosynthesis; geranyl diphosphate -> geranyl diphosphate biosynthesis
Expected taxonomic range: Viridiplantae
Expected taxonomic range: Viridiplantae
References: PMID 17683737, 15184006, 15680986, 20438135, 12481088, 17187833, 17230350, 14657409, 15680985, 16150417, 17592476

Summary (from the reference record of this pathway):
Natural essential oils contain monoterpenes as one of their major constituents. The oil accumulates in glands found in leaves, petals and trichomes, and geraniol is an acyclic monoterpene alcohol that is found in the essential oils of Cymbopogon citratus lemon grass [PMID 17230350], Zingiber officinale ginger [PMID 11743782] and Ocimum basilicum basil [PMID 14657409]. It is also emitted from flowers of many plant species with an intense rose scent. In the camphor tree Cinnamomum tenuipile the leaves accumulate almost 86-98% geraniol in their essential oil [PMID 15680985]. geraniol decreases the acitivity of a key polyamine biosynthesis enzyme, ornithine decarboxylase which is enhanced during cancer growth. The antiproliferative properties of geraniol are based on its inhibitory effect on polyamine metabolism. The oxidation products of geraniol, geranial and neral are often found together,this mixture is also called citral which imparts the characteristic 'lemon' flavor to the oils. Citral is a valuable flavor and scent regent used extensively in food and perfume industry [PMID 16150417], geraniol is also the key precursor of nerol, citronellol and their esters. Many plant enzymes that participate in the biosynthetic pathways of oil compounds have been characterized. geraniol is synthesized from geranyl diphosphate and geraniol synthase (GES) enzyme catalyzing this conversion has been isolated from many species. The flavor and aroma of Solanum lycopersicum has been modified by metabolic engineering of the basil GES gene under the control of the tomato ripening specific polygalactouronase promoter and successfully increased the monoterpene content [PMID 17592476].
